Organism: Alkaliphilus serpentinus. Proteins placed by automatic annotation (unreviewed entries).

Member: acyl phosphate:glycerol-3-phosphate acyltransferase (EC 2.3.1.275). Genes: plsY (F8153_05605, A0A833HPN7)
  an acyl phosphate + sn-glycerol 3-phosphate = a 1-acyl-sn-glycero-3-phosphate + phosphate [RHEA:34075]
Member: phosphate acyltransferase (EC 2.3.1.274). Genes: plsX (F8153_04385, A0A833HPZ7)
  a fatty acyl-[ACP] + phosphate = an acyl phosphate + holo-[ACP] [RHEA:42292]

Pathway: phospholipid metabolism (lipid metabolism) in Alkaliphilus serpentinus.
